# Coenzyme metabolism > coenzyme A biosynthesis

Organism: Brassica oleracea
Source: MapMan bin assignment (PLAZA 5.0)

Coenzyme metabolism > coenzyme A biosynthesis > pantothenate biosynthesis (3):
BolC6t37921H, BolC7t44465H, BolC8t51222H

Coenzyme metabolism > coenzyme A biosynthesis > pantothenate kinase (3):
BolC1t00673H, BolC3t21056H, BolC9t55091H

Coenzyme metabolism > coenzyme A biosynthesis > phosphopantothenoylcysteine synthetase (2):
- BolC9t60175H
- BolC2t06037H

Coenzyme metabolism > coenzyme A biosynthesis > phosphopantothenoylcysteine decarboxylase (3):
- BolC1t04579H
- BolC5t33561H
- BolC3t17225H

Coenzyme metabolism > coenzyme A biosynthesis > phosphopantetheine adenylyl transferase (2):
BolC7t40861H BolC9t54282H

Coenzyme metabolism > coenzyme A biosynthesis > dephospho-coenzyme A kinase (2):
- BolC4t23901H
- BolC3t15527H

Identifier: 7.4
Parent bin: Coenzyme metabolism
Child terms with annotated genes: Coenzyme metabolism > coenzyme A biosynthesis > pantothenate biosynthesis (3); Coenzyme metabolism > coenzyme A biosynthesis > pantothenate kinase (3); Coenzyme metabolism > coenzyme A biosynthesis > phosphopantothenoylcysteine synthetase (2); Coenzyme metabolism > coenzyme A biosynthesis > phosphopantothenoylcysteine decarboxylase (3); Coenzyme metabolism > coenzyme A biosynthesis > phosphopantetheine adenylyl transferase (2); Coenzyme metabolism > coenzyme A biosynthesis > dephospho-coenzyme A kinase (2)
